Molybdopterin biosynthesis in Candidatus Ishikawaella capsulata Mpkobe

Genome GCF_000828515.1 (Gammaproteobacteria); 6 of 12 orthologous groups present.

- MoaE, Molybdopterin synthase catalytic subunit MoaE (COG0314; EC 2.8.1.12): ICMP_RS02345 (WP_041069562.1, 154 aa)
  2 [molybdopterin-synthase sulfur-carrier protein]-C-terminal-Gly-aminoethanethioate + cyclic pyranopterin phosphate + H2O = molybdopterin + 2 [molybdopterin-synthase sulfur-carrier protein]-C-terminal Gly-Gly + 2 H(+)
- MoaD, Molybdopterin synthase sulfur carrier subunit MoaD (COG1977; EC 2.8.1.12): ICMP_RS02350 (WP_041069565.1, 81 aa)
  2 [molybdopterin-synthase sulfur-carrier protein]-C-terminal-Gly-aminoethanethioate + cyclic pyranopterin phosphate + H2O = molybdopterin + 2 [molybdopterin-synthase sulfur-carrier protein]-C-terminal Gly-Gly + 2 H(+)
- MobA, Molybdopterin-guanine dinucleotide biosynthesis protein A (COG0746; EC 2.7.7.77): ICMP_RS03255 (WP_041069946.1, 193 aa)
  Mo-molybdopterin + GTP + H(+) = Mo-molybdopterin guanine dinucleotide + diphosphate
- ThiF, Molybdopterin biosynthesis adenylyltransferase (COG0476; EC 2.7.7.80): ICMP_RS01660 (WP_041069257.1, 255 aa)
  [molybdopterin-synthase sulfur-carrier protein]-C-terminal Gly-Gly + ATP + H(+) = [molybdopterin-synthase sulfur-carrier protein]-C-terminal Gly-Gly-AMP + diphosphate
- MoeA, Molybdopterin Mo-transferase (COG0303; EC 2.10.1.1): ICMP_RS01655 (WP_041069254.1, 407 aa)
  adenylyl-molybdopterin + molybdate = Mo-molybdopterin + AMP + H(+)
- MoaB, Molybdopterin adenylyltransferase MoaB/MogA (COG0521; EC 2.7.7.75): ICMP_RS01565 (WP_041069203.1, 186 aa)
  molybdopterin + ATP + H(+) = adenylyl-molybdopterin + diphosphate
Not found in this genome: ModA (COG0725), ModB (COG4149), ModC (COG4148), MoaA (COG2896), MoaC (COG0315), MobB (COG1763)
